# Fatty acid degradation - Alicyclobacillus sp. SO9
KEGG pathway alic00071
Organism: Alicyclobacillus sp. SO9 (Prokaryotes > Bacteria > Bacilli > Alicyclobacillus)
Derived from the reference map by orthology, which does not show that the pathway is active here.
Only part of this genome's gene assignments is listed here.
Class: Metabolism > Lipid metabolism

Reactions:
- 3-Oxohexanoyl-CoA <=> Butanoyl-CoA + Acetyl-CoA. Acetyl-CoA + Butanoyl-CoA <=> CoA + 3-Oxohexanoyl-CoA (R01177, EC 2.3.1.9). Catalysed by acetyl-CoA C-acetyltransferase: GI364_04605.
- Acetoacetyl-CoA <=> Acetyl-CoA. 2 Acetyl-CoA <=> CoA + Acetoacetyl-CoA (R00238, EC 2.3.1.9). Catalysed by acetyl-CoA C-acetyltransferase: GI364_04605.
- Primary alcohol <=> Aldehyde. Primary alcohol + NAD+ <=> Aldehyde + NADH + H+ (R00623, EC 1.1.1.1). Catalysed by alcohol dehydrogenase, propanol-preferring: GI364_12595.
